Organism: Eucalyptus grandis
Source: PlantRegMap (part 2 of 2)
Method: promoter scan with the factor's binding motif, no further support

Genes with the motif in their promoter, continued:
Eucgr.F04414, Eucgr.F04425, Eucgr.F04444, Eucgr.F04466, Eucgr.F04485, Eucgr.F04488, Eucgr.G00005, Eucgr.G00036, Eucgr.G00045, Eucgr.G00079, Eucgr.G00080, Eucgr.G00081, Eucgr.G00082, Eucgr.G00084, Eucgr.G00088, Eucgr.G00093, Eucgr.G00095, Eucgr.G00123, Eucgr.G00126, Eucgr.G00137, Eucgr.G00147, Eucgr.G00150, Eucgr.G00313, Eucgr.G00347, Eucgr.G00348,
Eucgr.G00349, Eucgr.G00401, Eucgr.G00443, Eucgr.G00538, Eucgr.G00548, Eucgr.G00555, Eucgr.G00556, Eucgr.G00608, Eucgr.G00629, Eucgr.G00633, Eucgr.G00655, Eucgr.G00656, Eucgr.G00674, Eucgr.G00681, Eucgr.G00688, Eucgr.G00702, Eucgr.G00710, Eucgr.G00718, Eucgr.G00738, Eucgr.G00759, Eucgr.G00774, Eucgr.G00815, Eucgr.G00845, Eucgr.G00854, Eucgr.G00873,
Eucgr.G00890, Eucgr.G00950, Eucgr.G00982, Eucgr.G00990, Eucgr.G00992, Eucgr.G00993, Eucgr.G01038, Eucgr.G01042, Eucgr.G01043, Eucgr.G01045, Eucgr.G01111, Eucgr.G01125, Eucgr.G01126, Eucgr.G01129, Eucgr.G01209, Eucgr.G01240, Eucgr.G01247, Eucgr.G01271, Eucgr.G01292, Eucgr.G01323, Eucgr.G01324, Eucgr.G01338, Eucgr.G01349, Eucgr.G01395, Eucgr.G01407,
Eucgr.G01415, Eucgr.G01416, Eucgr.G01464, Eucgr.G01504, Eucgr.G01510, Eucgr.G01593, Eucgr.G01602, Eucgr.G01640, Eucgr.G01741, Eucgr.G01765, Eucgr.G01766, Eucgr.G01768, Eucgr.G01770, Eucgr.G01784, Eucgr.G01785, Eucgr.G01797, Eucgr.G01802, Eucgr.G01803, Eucgr.G01834, Eucgr.G01839, Eucgr.G01911, Eucgr.G01916, Eucgr.G01923, Eucgr.G01933, Eucgr.G01944,
Eucgr.G01948, Eucgr.G01957, Eucgr.G01971, Eucgr.G01976, Eucgr.G01979, Eucgr.G01983, Eucgr.G01988, Eucgr.G02010, Eucgr.G02049, Eucgr.G02078, Eucgr.G02081, Eucgr.G02094, Eucgr.G02126, Eucgr.G02133, Eucgr.G02139, Eucgr.G02153, Eucgr.G02172, Eucgr.G02184, Eucgr.G02189, Eucgr.G02196, Eucgr.G02199, Eucgr.G02230, Eucgr.G02258, Eucgr.G02312, Eucgr.G02326,
Eucgr.G02332, Eucgr.G02342, Eucgr.G02358, Eucgr.G02359, Eucgr.G02378, Eucgr.G02415, Eucgr.G02425, Eucgr.G02437, Eucgr.G02441, Eucgr.G02453, Eucgr.G02459, Eucgr.G02473, Eucgr.G02485, Eucgr.G02491, Eucgr.G02511, Eucgr.G02521, Eucgr.G02524, Eucgr.G02578, Eucgr.G02579, Eucgr.G02591, Eucgr.G02594, Eucgr.G02598, Eucgr.G02607, Eucgr.G02638, Eucgr.G02641,
Eucgr.G02642, Eucgr.G02661, Eucgr.G02667, Eucgr.G02679, Eucgr.G02680, Eucgr.G02683, Eucgr.G02689, Eucgr.G02692, Eucgr.G02700, Eucgr.G02711, Eucgr.G02713, Eucgr.G02714, Eucgr.G02720, Eucgr.G02724, Eucgr.G02725, Eucgr.G02730, Eucgr.G02754, Eucgr.G02773, Eucgr.G02774, Eucgr.G02778, Eucgr.G02786, Eucgr.G02791, Eucgr.G02798, Eucgr.G02810, Eucgr.G02813,
Eucgr.G02820, Eucgr.G02828, Eucgr.G02842, Eucgr.G02866, Eucgr.G02868, Eucgr.G02881, Eucgr.G02886, Eucgr.G02906, Eucgr.G02912, Eucgr.G02914, Eucgr.G02957, Eucgr.G02969, Eucgr.G02974, Eucgr.G02980, Eucgr.G02982, Eucgr.G02985, Eucgr.G02999, Eucgr.G03035, Eucgr.G03061, Eucgr.G03063, Eucgr.G03071, Eucgr.G03077, Eucgr.G03080, Eucgr.G03092, Eucgr.G03116,
Eucgr.G03125, Eucgr.G03127, Eucgr.G03183, Eucgr.G03190, Eucgr.G03196, Eucgr.G03204, Eucgr.G03259, Eucgr.G03264, Eucgr.G03266, Eucgr.G03272, Eucgr.G03278, Eucgr.G03281, Eucgr.G03282, Eucgr.G03301, Eucgr.G03320, Eucgr.G03359, Eucgr.G03365, Eucgr.G03375, Eucgr.G03380, Eucgr.G03386, Eucgr.G03390, Eucgr.G03400, Eucgr.G03404, Eucgr.H00009, Eucgr.H00027,
Eucgr.H00032, Eucgr.H00038, Eucgr.H00045, Eucgr.H00056, Eucgr.H00078, Eucgr.H00087, Eucgr.H00089, Eucgr.H00103, Eucgr.H00105, Eucgr.H00106, Eucgr.H00123, Eucgr.H00124, Eucgr.H00126, Eucgr.H00128, Eucgr.H00129, Eucgr.H00138, Eucgr.H00155, Eucgr.H00160, Eucgr.H00191, Eucgr.H00212, Eucgr.H00214, Eucgr.H00248, Eucgr.H00259, Eucgr.H00288, Eucgr.H00292,
Eucgr.H00356, Eucgr.H00374, Eucgr.H00389, Eucgr.H00404, Eucgr.H00413, Eucgr.H00421, Eucgr.H00429, Eucgr.H00431, Eucgr.H00455, Eucgr.H00470, Eucgr.H00474, Eucgr.H00479, Eucgr.H00483, Eucgr.H00488, Eucgr.H00497, Eucgr.H00506, Eucgr.H00507, Eucgr.H00527, Eucgr.H00548, Eucgr.H00557, Eucgr.H00563, Eucgr.H00565, Eucgr.H00568, Eucgr.H00570, Eucgr.H00581,
Eucgr.H00589, Eucgr.H00591, Eucgr.H00611, Eucgr.H00620, Eucgr.H00622, Eucgr.H00629, Eucgr.H00671, Eucgr.H00689, Eucgr.H00721, Eucgr.H00727, Eucgr.H00738, Eucgr.H00739, Eucgr.H00749, Eucgr.H00754, Eucgr.H00789, Eucgr.H00804, Eucgr.H00809, Eucgr.H00812, Eucgr.H00813, Eucgr.H00814, Eucgr.H00820, Eucgr.H00824, Eucgr.H00825, Eucgr.H00830, Eucgr.H00845,
Eucgr.H00846, Eucgr.H00871, Eucgr.H00875, Eucgr.H00885, Eucgr.H00887, Eucgr.H00939, Eucgr.H00957, Eucgr.H00965, Eucgr.H00993, Eucgr.H00995, Eucgr.H01018, Eucgr.H01020, Eucgr.H01022, Eucgr.H01023, Eucgr.H01029, Eucgr.H01030, Eucgr.H01037, Eucgr.H01041, Eucgr.H01055, Eucgr.H01086, Eucgr.H01087, Eucgr.H01100, Eucgr.H01111, Eucgr.H01112, Eucgr.H01117,
Eucgr.H01122, Eucgr.H01141, Eucgr.H01147, Eucgr.H01181, Eucgr.H01204, Eucgr.H01208, Eucgr.H01212, Eucgr.H01224, Eucgr.H01258, Eucgr.H01260, Eucgr.H01264, Eucgr.H01267, Eucgr.H01279, Eucgr.H01346, Eucgr.H01369, Eucgr.H01385, Eucgr.H01389, Eucgr.H01397, Eucgr.H01412, Eucgr.H01417, Eucgr.H01436, Eucgr.H01443, Eucgr.H01457, Eucgr.H01463, Eucgr.H01469,
Eucgr.H01512, Eucgr.H01514, Eucgr.H01518, Eucgr.H01519, Eucgr.H01520, Eucgr.H01524, Eucgr.H01530, Eucgr.H01534, Eucgr.H01542, Eucgr.H01544, Eucgr.H01547, Eucgr.H01598, Eucgr.H01605, Eucgr.H01609, Eucgr.H01613, Eucgr.H01628, Eucgr.H01659, Eucgr.H01664, Eucgr.H01683, Eucgr.H01687, Eucgr.H01690, Eucgr.H01695, Eucgr.H01702, Eucgr.H01704, Eucgr.H01706,
Eucgr.H01711, Eucgr.H01736, Eucgr.H01742, Eucgr.H01754, Eucgr.H01774, Eucgr.H01783, Eucgr.H01860, Eucgr.H01868, Eucgr.H01881, Eucgr.H01921, Eucgr.H01937, Eucgr.H01946, Eucgr.H01949, Eucgr.H02035, Eucgr.H02049, Eucgr.H02074, Eucgr.H02079, Eucgr.H02089, Eucgr.H02092, Eucgr.H02095, Eucgr.H02116, Eucgr.H02148, Eucgr.H02155, Eucgr.H02219, Eucgr.H02260,
Eucgr.H02267, Eucgr.H02298, Eucgr.H02309, Eucgr.H02323, Eucgr.H02325, Eucgr.H02338, Eucgr.H02400, Eucgr.H02409, Eucgr.H02436, Eucgr.H02438, Eucgr.H02452, Eucgr.H02470, Eucgr.H02473, Eucgr.H02474, Eucgr.H02481, Eucgr.H02486, Eucgr.H02489, Eucgr.H02495, Eucgr.H02498, Eucgr.H02499, Eucgr.H02500, Eucgr.H02501, Eucgr.H02514, Eucgr.H02515, Eucgr.H02516,
Eucgr.H02521, Eucgr.H02543, Eucgr.H02545, Eucgr.H02548, Eucgr.H02549, Eucgr.H02591, Eucgr.H02599, Eucgr.H02608, Eucgr.H02619, Eucgr.H02633, Eucgr.H02636, Eucgr.H02641, Eucgr.H02648, Eucgr.H02674, Eucgr.H02675, Eucgr.H02680, Eucgr.H02688, Eucgr.H02737, Eucgr.H02744, Eucgr.H02748, Eucgr.H02774, Eucgr.H02775, Eucgr.H02831, Eucgr.H02846, Eucgr.H02854,
Eucgr.H02864, Eucgr.H02879, Eucgr.H02900, Eucgr.H02913, Eucgr.H02917, Eucgr.H02931, Eucgr.H02939, Eucgr.H02948, Eucgr.H02993, Eucgr.H03014, Eucgr.H03019, Eucgr.H03031, Eucgr.H03037, Eucgr.H03041, Eucgr.H03057, Eucgr.H03104, Eucgr.H03150, Eucgr.H03157, Eucgr.H03182, Eucgr.H03203, Eucgr.H03207, Eucgr.H03220, Eucgr.H03223, Eucgr.H03228, Eucgr.H03272,
Eucgr.H03273, Eucgr.H03276, Eucgr.H03308, Eucgr.H03312, Eucgr.H03321, Eucgr.H03381, Eucgr.H03403, Eucgr.H03411, Eucgr.H03438, Eucgr.H03443, Eucgr.H03447, Eucgr.H03449, Eucgr.H03456, Eucgr.H03458, Eucgr.H03459, Eucgr.H03462, Eucgr.H03520, Eucgr.H03549, Eucgr.H03552, Eucgr.H03560, Eucgr.H03572, Eucgr.H03641, Eucgr.H03695, Eucgr.H03698, Eucgr.H03725,
Eucgr.H03747, Eucgr.H03758, Eucgr.H03763, Eucgr.H03766, Eucgr.H03772, Eucgr.H03858, Eucgr.H03862, Eucgr.H03875, Eucgr.H03877, Eucgr.H03879, Eucgr.H03880, Eucgr.H03881, Eucgr.H03883, Eucgr.H03902, Eucgr.H03914, Eucgr.H03936, Eucgr.H03942, Eucgr.H03991, Eucgr.H04008, Eucgr.H04030, Eucgr.H04041, Eucgr.H04045, Eucgr.H04049, Eucgr.H04050, Eucgr.H04070,
Eucgr.H04071, Eucgr.H04076, Eucgr.H04080, Eucgr.H04081, Eucgr.H04086, Eucgr.H04089, Eucgr.H04107, Eucgr.H04108, Eucgr.H04109, Eucgr.H04110, Eucgr.H04131, Eucgr.H04160, Eucgr.H04186, Eucgr.H04188, Eucgr.H04199, Eucgr.H04206, Eucgr.H04212, Eucgr.H04213, Eucgr.H04216, Eucgr.H04217, Eucgr.H04253, Eucgr.H04320, Eucgr.H04349, Eucgr.H04357, Eucgr.H04368,
Eucgr.H04380, Eucgr.H04389, Eucgr.H04433, Eucgr.H04469, Eucgr.H04472, Eucgr.H04473, Eucgr.H04480, Eucgr.H04520, Eucgr.H04608, Eucgr.H04653, Eucgr.H04654, Eucgr.H04661, Eucgr.H04666, Eucgr.H04691, Eucgr.H04696, Eucgr.H04698, Eucgr.H04708, Eucgr.H04722, Eucgr.H04723, Eucgr.H04725, Eucgr.H04733, Eucgr.H04746, Eucgr.H04752, Eucgr.H04766, Eucgr.H04768,
Eucgr.H04769, Eucgr.H04779, Eucgr.H04780, Eucgr.H04798, Eucgr.H04812, Eucgr.H04815, Eucgr.H04840, Eucgr.H04858, Eucgr.H04888, Eucgr.H04894, Eucgr.H04899, Eucgr.H04905, Eucgr.H04906, Eucgr.H04911, Eucgr.H04931, Eucgr.H04944, Eucgr.H04945, Eucgr.H04953, Eucgr.H05015, Eucgr.H05037, Eucgr.H05069, Eucgr.H05079, Eucgr.H05101, Eucgr.H05110, Eucgr.H05140,
Eucgr.I00019, Eucgr.I00037, Eucgr.I00040, Eucgr.I00047, Eucgr.I00051, Eucgr.I00054, Eucgr.I00057, Eucgr.I00068, Eucgr.I00079, Eucgr.I00093, Eucgr.I00106, Eucgr.I00130, Eucgr.I00150, Eucgr.I00158, Eucgr.I00176, Eucgr.I00199, Eucgr.I00201, Eucgr.I00209, Eucgr.I00214, Eucgr.I00217, Eucgr.I00225, Eucgr.I00232, Eucgr.I00249, Eucgr.I00278, Eucgr.I00322,
Eucgr.I00327, Eucgr.I00345, Eucgr.I00355, Eucgr.I00375, Eucgr.I00378, Eucgr.I00379, Eucgr.I00385, Eucgr.I00386, Eucgr.I00394, Eucgr.I00441, Eucgr.I00444, Eucgr.I00447, Eucgr.I00451, Eucgr.I00452, Eucgr.I00503, Eucgr.I00504, Eucgr.I00506, Eucgr.I00512, Eucgr.I00521, Eucgr.I00526, Eucgr.I00536, Eucgr.I00544, Eucgr.I00553, Eucgr.I00558, Eucgr.I00584,
Eucgr.I00591, Eucgr.I00594, Eucgr.I00604, Eucgr.I00605, Eucgr.I00610, Eucgr.I00673, Eucgr.I00677, Eucgr.I00721, Eucgr.I00725, Eucgr.I00731, Eucgr.I00741, Eucgr.I00761, Eucgr.I00807, Eucgr.I00891, Eucgr.I00921, Eucgr.I00924, Eucgr.I00930, Eucgr.I00931, Eucgr.I00932, Eucgr.I00974, Eucgr.I00975, Eucgr.I01020, Eucgr.I01022, Eucgr.I01040, Eucgr.I01048,
Eucgr.I01058, Eucgr.I01084, Eucgr.I01093, Eucgr.I01102, Eucgr.I01129, Eucgr.I01146, Eucgr.I01159, Eucgr.I01161, Eucgr.I01163, Eucgr.I01169, Eucgr.I01178, Eucgr.I01201, Eucgr.I01219, Eucgr.I01231, Eucgr.I01233, Eucgr.I01241, Eucgr.I01250, Eucgr.I01262, Eucgr.I01277, Eucgr.I01279, Eucgr.I01282, Eucgr.I01289, Eucgr.I01317, Eucgr.I01362, Eucgr.I01378,
Eucgr.I01380, Eucgr.I01383, Eucgr.I01390, Eucgr.I01391, Eucgr.I01416, Eucgr.I01437, Eucgr.I01451, Eucgr.I01462, Eucgr.I01475, Eucgr.I01488, Eucgr.I01523, Eucgr.I01530, Eucgr.I01543, Eucgr.I01544, Eucgr.I01562, Eucgr.I01574, Eucgr.I01575, Eucgr.I01593, Eucgr.I01598, Eucgr.I01604, Eucgr.I01645, Eucgr.I01650, Eucgr.I01670, Eucgr.I01672, Eucgr.I01696,
Eucgr.I01697, Eucgr.I01699, Eucgr.I01706, Eucgr.I01708, Eucgr.I01716, Eucgr.I01725, Eucgr.I01726, Eucgr.I01731, Eucgr.I01748, Eucgr.I01751, Eucgr.I01766, Eucgr.I01789, Eucgr.I01792, Eucgr.I01812, Eucgr.I01831, Eucgr.I01832, Eucgr.I01874, Eucgr.I01891, Eucgr.I01897, Eucgr.I01900, Eucgr.I01931, Eucgr.I01937, Eucgr.I01955, Eucgr.I01959, Eucgr.I01995,
Eucgr.I02002, Eucgr.I02004, Eucgr.I02081, Eucgr.I02085, Eucgr.I02089, Eucgr.I02091, Eucgr.I02096, Eucgr.I02097, Eucgr.I02098, Eucgr.I02114, Eucgr.I02115, Eucgr.I02168, Eucgr.I02169, Eucgr.I02173, Eucgr.I02186, Eucgr.I02192, Eucgr.I02194, Eucgr.I02206, Eucgr.I02209, Eucgr.I02211, Eucgr.I02226, Eucgr.I02230, Eucgr.I02231, Eucgr.I02243, Eucgr.I02279,
Eucgr.I02282, Eucgr.I02284, Eucgr.I02295, Eucgr.I02303, Eucgr.I02306, Eucgr.I02313, Eucgr.I02336, Eucgr.I02337, Eucgr.I02344, Eucgr.I02352, Eucgr.I02355, Eucgr.I02358, Eucgr.I02360, Eucgr.I02362, Eucgr.I02367, Eucgr.I02404, Eucgr.I02423, Eucgr.I02432, Eucgr.I02433, Eucgr.I02439, Eucgr.I02446, Eucgr.I02455, Eucgr.I02458, Eucgr.I02459, Eucgr.I02468,
Eucgr.I02476, Eucgr.I02492, Eucgr.I02495, Eucgr.I02507, Eucgr.I02512, Eucgr.I02610, Eucgr.I02622, Eucgr.I02627, Eucgr.I02632, Eucgr.I02675, Eucgr.I02678, Eucgr.I02701, Eucgr.I02702, Eucgr.I02704, Eucgr.I02713, Eucgr.I02717, Eucgr.I02730, Eucgr.I02732, Eucgr.I02760, Eucgr.I02775, Eucgr.I02789, Eucgr.I02791, Eucgr.I02793, Eucgr.I02805, Eucgr.J00007,
Eucgr.J00011, Eucgr.J00013, Eucgr.J00054, Eucgr.J00069, Eucgr.J00094, Eucgr.J00104, Eucgr.J00105, Eucgr.J00109, Eucgr.J00122, Eucgr.J00124, Eucgr.J00125, Eucgr.J00134, Eucgr.J00158, Eucgr.J00163, Eucgr.J00189, Eucgr.J00193, Eucgr.J00197, Eucgr.J00206, Eucgr.J00211, Eucgr.J00216, Eucgr.J00228, Eucgr.J00230, Eucgr.J00240, Eucgr.J00248, Eucgr.J00281,
Eucgr.J00297, Eucgr.J00315, Eucgr.J00322, Eucgr.J00325, Eucgr.J00346, Eucgr.J00384, Eucgr.J00386, Eucgr.J00406, Eucgr.J00411, Eucgr.J00422, Eucgr.J00429, Eucgr.J00460, Eucgr.J00468, Eucgr.J00499, Eucgr.J00502, Eucgr.J00535, Eucgr.J00539, Eucgr.J00544, Eucgr.J00556, Eucgr.J00615, Eucgr.J00637, Eucgr.J00651, Eucgr.J00652, Eucgr.J00663, Eucgr.J00671,
Eucgr.J00715, Eucgr.J00717, Eucgr.J00726, Eucgr.J00728, Eucgr.J00734, Eucgr.J00737, Eucgr.J00759, Eucgr.J00780, Eucgr.J00782, Eucgr.J00809, Eucgr.J00814, Eucgr.J00822, Eucgr.J00852, Eucgr.J00858, Eucgr.J00859, Eucgr.J00863, Eucgr.J00881, Eucgr.J00883, Eucgr.J00905, Eucgr.J00908, Eucgr.J00921, Eucgr.J00924, Eucgr.J00934, Eucgr.J00944, Eucgr.J00945,
Eucgr.J00958, Eucgr.J00960, Eucgr.J00964, Eucgr.J00973, Eucgr.J00989, Eucgr.J00993, Eucgr.J01002, Eucgr.J01030, Eucgr.J01031, Eucgr.J01034, Eucgr.J01063, Eucgr.J01066, Eucgr.J01067, Eucgr.J01069, Eucgr.J01076, Eucgr.J01127, Eucgr.J01130, Eucgr.J01156, Eucgr.J01157, Eucgr.J01170, Eucgr.J01173, Eucgr.J01178, Eucgr.J01185, Eucgr.J01206, Eucgr.J01223,
Eucgr.J01244, Eucgr.J01252, Eucgr.J01261, Eucgr.J01262, Eucgr.J01278, Eucgr.J01308, Eucgr.J01320, Eucgr.J01324, Eucgr.J01337, Eucgr.J01368, Eucgr.J01374, Eucgr.J01375, Eucgr.J01410, Eucgr.J01448, Eucgr.J01460, Eucgr.J01485, Eucgr.J01514, Eucgr.J01547, Eucgr.J01564, Eucgr.J01624, Eucgr.J01639, Eucgr.J01641, Eucgr.J01665, Eucgr.J01672, Eucgr.J01720,
Eucgr.J01723, Eucgr.J01726, Eucgr.J01727, Eucgr.J01742, Eucgr.J01747, Eucgr.J01756, Eucgr.J01792, Eucgr.J01800, Eucgr.J01821, Eucgr.J01828, Eucgr.J01830, Eucgr.J01832, Eucgr.J01844, Eucgr.J01846, Eucgr.J01849, Eucgr.J01882, Eucgr.J01892, Eucgr.J01893, Eucgr.J01905, Eucgr.J01909, Eucgr.J01914, Eucgr.J01936, Eucgr.J01943, Eucgr.J01946, Eucgr.J01950,
Eucgr.J01960, Eucgr.J01987, Eucgr.J01988, Eucgr.J02036, Eucgr.J02064, Eucgr.J02096, Eucgr.J02137, Eucgr.J02148, Eucgr.J02160, Eucgr.J02166, Eucgr.J02173, Eucgr.J02179, Eucgr.J02184, Eucgr.J02193, Eucgr.J02204, Eucgr.J02225, Eucgr.J02236, Eucgr.J02253, Eucgr.J02264, Eucgr.J02276, Eucgr.J02285, Eucgr.J02293, Eucgr.J02294, Eucgr.J02316, Eucgr.J02331,
Eucgr.J02364, Eucgr.J02391, Eucgr.J02394, Eucgr.J02407, Eucgr.J02415, Eucgr.J02425, Eucgr.J02441, Eucgr.J02448, Eucgr.J02449, Eucgr.J02455, Eucgr.J02461, Eucgr.J02471, Eucgr.J02474, Eucgr.J02483, Eucgr.J02501, Eucgr.J02522, Eucgr.J02524, Eucgr.J02525, Eucgr.J02529, Eucgr.J02534, Eucgr.J02540, Eucgr.J02545, Eucgr.J02563, Eucgr.J02583, Eucgr.J02589,
Eucgr.J02595, Eucgr.J02602, Eucgr.J02606, Eucgr.J02609, Eucgr.J02612, Eucgr.J02613, Eucgr.J02634, Eucgr.J02662, Eucgr.J02686, Eucgr.J02757, Eucgr.J02783, Eucgr.J02793, Eucgr.J02800, Eucgr.J02825, Eucgr.J02850, Eucgr.J02891, Eucgr.J02895, Eucgr.J02936, Eucgr.J02937, Eucgr.J02950, Eucgr.J03011, Eucgr.J03028, Eucgr.J03035, Eucgr.J03040, Eucgr.J03048,
Eucgr.J03058, Eucgr.J03072, Eucgr.J03082, Eucgr.J03100, Eucgr.J03141, Eucgr.J03159, Eucgr.J03179, Eucgr.J03180, Eucgr.K00016, Eucgr.K00023, Eucgr.K00069, Eucgr.K00080, Eucgr.K00081, Eucgr.K00105, Eucgr.K00117, Eucgr.K00180, Eucgr.K00223, Eucgr.K00227, Eucgr.K00230, Eucgr.K00248, Eucgr.K00287, Eucgr.K00301, Eucgr.K00307, Eucgr.K00320, Eucgr.K00324,
Eucgr.K00382, Eucgr.K00390, Eucgr.K00402, Eucgr.K00412, Eucgr.K00454, Eucgr.K00455, Eucgr.K00457, Eucgr.K00480, Eucgr.K00540, Eucgr.K00550, Eucgr.K00558, Eucgr.K00560, Eucgr.K00574, Eucgr.K00594, Eucgr.K00595, Eucgr.K00670, Eucgr.K00700, Eucgr.K00713, Eucgr.K00734, Eucgr.K00737, Eucgr.K00757, Eucgr.K00791, Eucgr.K00811, Eucgr.K00822, Eucgr.K00844,
Eucgr.K00865, Eucgr.K00879, Eucgr.K00880, Eucgr.K00882, Eucgr.K00895, Eucgr.K00899, Eucgr.K00910, Eucgr.K00934, Eucgr.K00945, Eucgr.K00962, Eucgr.K00981, Eucgr.K01008, Eucgr.K01027, Eucgr.K01028, Eucgr.K01029, Eucgr.K01044, Eucgr.K01051, Eucgr.K01058, Eucgr.K01086, Eucgr.K01105, Eucgr.K01130, Eucgr.K01164, Eucgr.K01212, Eucgr.K01225, Eucgr.K01237,
Eucgr.K01257, Eucgr.K01259, Eucgr.K01262, Eucgr.K01267, Eucgr.K01272, Eucgr.K01299, Eucgr.K01300, Eucgr.K01319, Eucgr.K01320, Eucgr.K01351, Eucgr.K01353, Eucgr.K01358, Eucgr.K01377, Eucgr.K01385, Eucgr.K01388, Eucgr.K01395, Eucgr.K01403, Eucgr.K01422, Eucgr.K01492, Eucgr.K01497, Eucgr.K01503, Eucgr.K01523, Eucgr.K01546, Eucgr.K01572, Eucgr.K01581,
Eucgr.K01604, Eucgr.K01615, Eucgr.K01624, Eucgr.K01628, Eucgr.K01670, Eucgr.K01705, Eucgr.K01722, Eucgr.K01742, Eucgr.K01783, Eucgr.K01801, Eucgr.K01811, Eucgr.K01813, Eucgr.K01820, Eucgr.K01830, Eucgr.K01834, Eucgr.K01848, Eucgr.K01849, Eucgr.K01860, Eucgr.K01904, Eucgr.K01914, Eucgr.K01916, Eucgr.K01922, Eucgr.K01946, Eucgr.K01948, Eucgr.K01952,
Eucgr.K01960, Eucgr.K01964, Eucgr.K01975, Eucgr.K01988, Eucgr.K01997, Eucgr.K02028, Eucgr.K02030, Eucgr.K02032, Eucgr.K02056, Eucgr.K02067, Eucgr.K02090, Eucgr.K02094, Eucgr.K02122, Eucgr.K02191, Eucgr.K02223, Eucgr.K02227, Eucgr.K02287, Eucgr.K02311, Eucgr.K02312, Eucgr.K02344, Eucgr.K02384, Eucgr.K02389, Eucgr.K02399, Eucgr.K02410, Eucgr.K02438,
Eucgr.K02444, Eucgr.K02478, Eucgr.K02479, Eucgr.K02481, Eucgr.K02508, Eucgr.K02538, Eucgr.K02544, Eucgr.K02550, Eucgr.K02568, Eucgr.K02585, Eucgr.K02615, Eucgr.K02618, Eucgr.K02630, Eucgr.K02669, Eucgr.K02679, Eucgr.K02700, Eucgr.K02707, Eucgr.K02720, Eucgr.K02733, Eucgr.K02739, Eucgr.K02754, Eucgr.K02783, Eucgr.K02798, Eucgr.K02799, Eucgr.K02808,
Eucgr.K02828, Eucgr.K02839, Eucgr.K02841, Eucgr.K02857, Eucgr.K02858, Eucgr.K02864, Eucgr.K02868, Eucgr.K02879, Eucgr.K02904, Eucgr.K02914, Eucgr.K02925, Eucgr.K02946, Eucgr.K02947, Eucgr.K02953, Eucgr.K02983, Eucgr.K02986, Eucgr.K02987, Eucgr.K03012, Eucgr.K03051, Eucgr.K03059, Eucgr.K03096, Eucgr.K03116, Eucgr.K03131, Eucgr.K03141, Eucgr.K03142,
Eucgr.K03152, Eucgr.K03171, Eucgr.K03178, Eucgr.K03199, Eucgr.K03201, Eucgr.K03203, Eucgr.K03204, Eucgr.K03205, Eucgr.K03256, Eucgr.K03257, Eucgr.K03284, Eucgr.K03298, Eucgr.K03317, Eucgr.K03329, Eucgr.K03331, Eucgr.K03332, Eucgr.K03366, Eucgr.K03371, Eucgr.K03381, Eucgr.K03412, Eucgr.K03414, Eucgr.K03444, Eucgr.K03454, Eucgr.K03458, Eucgr.K03464,
Eucgr.K03465, Eucgr.K03502, Eucgr.K03512, Eucgr.K03517, Eucgr.K03520, Eucgr.K03539, Eucgr.K03543, Eucgr.K03557, Eucgr.K03572, Eucgr.K03598, Eucgr.L00001, Eucgr.L00023, Eucgr.L00038, Eucgr.L00040, Eucgr.L00051, Eucgr.L00065, Eucgr.L00152, Eucgr.L00173, Eucgr.L00195, Eucgr.L00211, Eucgr.L00218, Eucgr.L00253, Eucgr.L00261, Eucgr.L00263, Eucgr.L00270,
Eucgr.L00304, Eucgr.L00310, Eucgr.L00411, Eucgr.L00459, Eucgr.L00476, Eucgr.L00481, Eucgr.L00497, Eucgr.L00539, Eucgr.L00542, Eucgr.L00588, Eucgr.L00590, Eucgr.L00643, Eucgr.L00645, Eucgr.L00661, Eucgr.L00678, Eucgr.L00681, Eucgr.L00710, Eucgr.L00736, Eucgr.L00776, Eucgr.L00780, Eucgr.L00781, Eucgr.L00792, Eucgr.L00803, Eucgr.L00820, Eucgr.L00876,
Eucgr.L00901, Eucgr.L00923, Eucgr.L00935, Eucgr.L00963, Eucgr.L00990, Eucgr.L01019, Eucgr.L01062, Eucgr.L01065, Eucgr.L01088, Eucgr.L01089, Eucgr.L01102, Eucgr.L01103, Eucgr.L01104, Eucgr.L01145, Eucgr.L01185, Eucgr.L01197, Eucgr.L01228, Eucgr.L01254, Eucgr.L01256, Eucgr.L01282, Eucgr.L01283, Eucgr.L01291, Eucgr.L01292, Eucgr.L01317, Eucgr.L01320,
Eucgr.L01331, Eucgr.L01337, Eucgr.L01338, Eucgr.L01367, Eucgr.L01420, Eucgr.L01435, Eucgr.L01446, Eucgr.L01449, Eucgr.L01474, Eucgr.L01537, Eucgr.L01573, Eucgr.L01648, Eucgr.L01655, Eucgr.L01715, Eucgr.L01751, Eucgr.L01763, Eucgr.L01776, Eucgr.L01795, Eucgr.L01821, Eucgr.L01830, Eucgr.L01842, Eucgr.L01855, Eucgr.L01869, Eucgr.L01879, Eucgr.L01906,
Eucgr.L01909, Eucgr.L01911, Eucgr.L01987, Eucgr.L01990, Eucgr.L01993, Eucgr.L01999, Eucgr.L02047, Eucgr.L02072, Eucgr.L02099, Eucgr.L02104, Eucgr.L02111, Eucgr.L02112, Eucgr.L02147, Eucgr.L02186, Eucgr.L02203, Eucgr.L02245, Eucgr.L02337, Eucgr.L02349, Eucgr.L02354, Eucgr.L02369, Eucgr.L02371, Eucgr.L02379, Eucgr.L02400, Eucgr.L02424, Eucgr.L02437,
Eucgr.L02439, Eucgr.L02441, Eucgr.L02509, Eucgr.L02517, Eucgr.L02525, Eucgr.L02619, Eucgr.L02629, Eucgr.L02666, Eucgr.L02669, Eucgr.L02671, Eucgr.L02678, Eucgr.L02704, Eucgr.L02714, Eucgr.L02717, Eucgr.L02722, Eucgr.L02725, Eucgr.L02742, Eucgr.L02762, Eucgr.L02823, Eucgr.L02826, Eucgr.L02857, Eucgr.L02902, Eucgr.L02929, Eucgr.L02949, Eucgr.L02994,
Eucgr.L03012, Eucgr.L03043, Eucgr.L03057, Eucgr.L03139, Eucgr.L03182, Eucgr.L03186, Eucgr.L03199, Eucgr.L03206, Eucgr.L03214, Eucgr.L03259, Eucgr.L03266, Eucgr.L03290, Eucgr.L03336, Eucgr.L03351, Eucgr.L03383, Eucgr.L03401, Eucgr.L03404, Eucgr.L03443, Eucgr.L03473, Eucgr.L03509, Eucgr.L03542, Eucgr.L03585, Eucgr.L03694, Eucgr.L03701

Regulon: Eucgr.F00192 targets
